1389713.6 (emmamglass/ProbioticsAndWomensHealth): Metabolism of xenobiotics by cytochrome P450
Organism: Mycobacterium paragordonae
10 reactions and 28 genes.
The model file names no subsystems; reactions are grouped by the subsystem or pathway that their identifiers have in BiGG, VMH, KEGG or MetaCyc, so a group may be only a fragment of its pathway.
The model names genes by KEGG entries, such as cpi:Cpin_5047. These are probably homologs, not this organism's own genes.

1. Trichloroethanol:NAD+ oxidoreductase, EC 1.1.1.1
   Chloral hydrate + NADH + H+ <=> H2O + Trichloroethanol + NAD  (cytosol)
   Genes: cpi:Cpin_5047 or mll:B1R94_19835 or rer:RER_36780 or efl:EF62_0496 or pca:Pcar_2506 or mdx:BTO20_12475 or bts:Btus_1061 or lbj:LBJ_2359 or mhas:MHAS_03650 or mthn:4412656_03991 or aswu:HUW51_13725 or mcht:MCHIJ_20700 or bpe:BP0777 or nfa:NFA_35620 or mir:OCQ_50400 or mmi:MMAR_3163 or mpa:MAP_1613c or gpo:GPOL_c28920 or mit:OCO_26870 or pact:CA264_20025 or rpc:RPC_2974 or bxe:Bxe_B2357 or bxe:Bxe_C1266 or nic:DSQ20_09115 or mxe:MYXE_06840 or mfj:MFLOJ_41770

2. bromobenzene-3,4-oxide hydrolase, EC 3.3.2.9
   Bromobenzene-3,4-oxide + H2O <=> Bromobenzene-3,4-dihydrodiol  (cytosol)
   Genes: fal:FRAAL1691 or fal:FRAAL3740

3. (1R,2S)-naphthalene 1,2-oxide hydrolase, EC 3.3.2.9
   (1R,2S)-Naphthalene epoxide + H2O <=> trans-1,2-Dihydronaphthalene-1,2-diol  (cytosol)
   Genes: fal:FRAAL1691 or fal:FRAAL3740

4. epoxide hydrolase, EC 3.3.2.9
   2,3-Epoxyaflatoxin B1 + H2O <=> Aflatoxin B1 diol  (cytosol)
   Genes: fal:FRAAL1691 or fal:FRAAL3740

5. microsomal epoxide hydrolase, EC 3.3.2.9
   1a,11b-Dihydro-4,9-dimethylbenz[a]anthra[3,4-b]oxirene + H2O <=> trans-3,4-Dihydro-3,4-dihydroxy-7,12-dimethylbenz[a]anthracene  (cytosol)
   Genes: fal:FRAAL1691 or fal:FRAAL3740

6. (1S,2R)-naphthalene 1,2-oxide hydrolase, EC 3.3.2.9
   (1S,2R)-Naphthalene epoxide + H2O <=> 1,2-Dihydronaphthalene-1,2-diol  (cytosol)
   Genes: fal:FRAAL1691 or fal:FRAAL3740

7. benzo[a]pyrene-7,8-oxide hydrolase, EC 3.3.2.9
   Benzo[a]pyrene-7,8-oxide + H2O <=> Benzo[a]pyrene-cis-7,8-dihydrodiol  (cytosol)
   Genes: fal:FRAAL1691 or fal:FRAAL3740

8. 1-nitronaphthalene-5,6-oxide hydrolase, EC 3.3.2.9
   1-Nitronaphthalene-5,6-oxide + H2O <=> 1,2-Dihydro-5-nitro-1,2-naphthalenediol  (cytosol)
   Genes: fal:FRAAL1691 or fal:FRAAL3740

9. microsomal epoxide hydrolase, EC 3.3.2.9
   7,12-Dimethylbenz[a]anthracene 5,6-oxide + H2O <=> trans-5,6-Dihydro-5,6-dihydroxy-7,12-dimethylbenz[a]anthracene  (cytosol)
   Genes: fal:FRAAL1691 or fal:FRAAL3740

10. bromobenzene-2,3-oxide hydrolase, EC 3.3.2.9
   Bromobenzene-2,3-oxide + H2O <=> Bromobenzene-2,3-dihydrodiol  (cytosol)
   Genes: fal:FRAAL1691 or fal:FRAAL3740

Genes: cpi:Cpin_5047, mll:B1R94_19835, rer:RER_36780, efl:EF62_0496, pca:Pcar_2506, mdx:BTO20_12475, bts:Btus_1061, lbj:LBJ_2359, mhas:MHAS_03650, mthn:4412656_03991, aswu:HUW51_13725, mcht:MCHIJ_20700, bpe:BP0777, nfa:NFA_35620, mir:OCQ_50400, mmi:MMAR_3163, mpa:MAP_1613c, gpo:GPOL_c28920, mit:OCO_26870, pact:CA264_20025, rpc:RPC_2974, bxe:Bxe_B2357, bxe:Bxe_C1266, nic:DSQ20_09115, mxe:MYXE_06840, mfj:MFLOJ_41770, fal:FRAAL1691, fal:FRAAL3740